Organism: Glycomyces paridis. Proteins placed by automatic annotation (unreviewed entries).

Sub-pathway: N(2)-acetyl-L-ornithine from L-glutamate
Step 1 of 4: amino-acid N-acetyltransferase (EC 2.3.1.1); glutamate N-acetyltransferase (EC 2.3.1.35). Genes: argJ (E9998_12900, A0A4S8PFT6)
  L-glutamate + acetyl-CoA = N-acetyl-L-glutamate + CoA + H(+) [RHEA:24292]
  N(2)-acetyl-L-ornithine + L-glutamate = N-acetyl-L-glutamate + L-ornithine [RHEA:15349]
Step 2 of 4: acetylglutamate kinase (EC 2.7.2.8). Genes: argB (E9998_12905, A0A4V4HP45)
  N-acetyl-L-glutamate + ATP = N-acetyl-L-glutamyl 5-phosphate + ADP [RHEA:14629]
Step 3 of 4: N-acetyl-gamma-glutamyl-phosphate reductase (EC 1.2.1.38). Genes: argC (E9998_12895, A0A4S8PJL9)
  N-acetyl-L-glutamate 5-semialdehyde + phosphate + NADP(+) = N-acetyl-L-glutamyl 5-phosphate + NADPH + H(+) [RHEA:21588]
Step 4 of 4: acetylornithine transaminase (EC 2.6.1.11). Genes: argD (E9998_12910, A0A4S8PDP3)
  N(2)-acetyl-L-ornithine + 2-oxoglutarate = N-acetyl-L-glutamate 5-semialdehyde + L-glutamate [RHEA:18049]

Sub-pathway: carbamoyl phosphate from bicarbonate
Step 1 of 1: carbamoyl-phosphate synthase (glutamine-hydrolyzing) (EC 6.3.5.5). Genes: carA (E9998_05025, A0A4S8PJ92)
  hydrogencarbonate + L-glutamine + 2 ATP + H2O = carbamoyl phosphate + L-glutamate + 2 ADP + phosphate + 2 H(+) [RHEA:18633]
  L-glutamine + H2O = L-glutamate + NH4(+) [RHEA:15889]
Step 1 of 1: carbamoyl-phosphate synthase (glutamine-hydrolyzing) (EC 6.3.5.5); carbamoyl-phosphate synthase (ammonia) (EC 6.3.4.16). Genes: carB (E9998_05030, A0A4S8PJ86)
  hydrogencarbonate + L-glutamine + 2 ATP + H2O = carbamoyl phosphate + L-glutamate + 2 ADP + phosphate + 2 H(+) [RHEA:18633]
  hydrogencarbonate + NH4(+) + 2 ATP = carbamoyl phosphate + 2 ADP + phosphate + 2 H(+) [RHEA:18029]

Sub-pathway: L-arginine from L-ornithine and carbamoyl phosphate
Step 2 of 3: argininosuccinate synthase (EC 6.3.4.5). Genes: argG (E9998_07785, A0A4S8PI25)
  L-citrulline + L-aspartate + ATP = 2-(N(omega)-L-arginino)succinate + AMP + diphosphate + H(+) [RHEA:10932]
Step 3 of 3: argininosuccinate lyase (EC 4.3.2.1). Genes: argH (E9998_25005, A0A4S8NZX7)
  2-(N(omega)-L-arginino)succinate = fumarate + L-arginine [RHEA:24020]

Not placed at a step:
Other members. Genes: argR (E9998_12920, A0A4S8PJA0)

Pathway: L-arginine biosynthesis (amino-acid biosynthesis) in Glycomyces paridis.
